Pathway: Biosynthesis of type II polyketide products - Dermatobacter hominis
KEGG pathway dhi01057
Organism: Dermatobacter hominis (Prokaryotes > Bacteria > Actinomycetota > Dermatobacter)
Projected from a reference pathway through KEGG orthologs, so not all of it need apply to this organism.
Only part of this genome's gene assignments is listed here.
Class: Metabolism > Metabolism of terpenoids and polyketides

[Reactions]
- 8-Demethyl-8-(2,3-di-O-methyl-alpha-L-rhamnosyl)tetracenomycin C => 8-Demethyl-8-(2,3,4-tri-O-methyl-alpha-L-rhamnosyl)tetracenomycin C. S-Adenosyl-L-methionine + 8-Demethyl-8-(2,3-di-O-methyl-alpha-L-rhamnosyl)tetracenomycin C <=> S-Adenosyl-L-homocysteine + 8-Demethyl-8-(2,3,4-tri-O-methyl-alpha-L-rhamnosyl)tetracenomycin C (R10958, EC 2.1.1.307). Catalysed by 8-demethyl-8-(2,3-dimethoxy-alpha-L-rhamnosyl)tetracenomycin-C 4'-O-methyltransferase: LH044_14500, LH044_15345.
